L-valine biosynthesis in Desulfovibrio subterraneus

Class: Amino-acid biosynthesis. Proteins placed by automatic annotation (unreviewed entries).

Sub-pathway: L-valine from pyruvate
Step 1 of 4: acetolactate synthase (EC 2.2.1.6). Genes: ilvN-1 (DSM101010T_04440, A0A7J0BEF0), ilvH (DSM101010T_21140, A0A7J0BJE5), ilvB-2 (DSM101010T_21130, A0A7J0BJK8), ilvB-1 (DSM101010T_23320, A0A7J0BJQ1), DSM101010T_23310 (A0A7J0BJS6)
  2 pyruvate + H(+) = (2S)-2-acetolactate + CO2 [RHEA:25249]
Step 2 of 4: ketol-acid reductoisomerase (NADP(+)) (EC 1.1.1.86); ketol-acid reductoisomerase [NAD(P)(+)] (EC 1.1.1.383). Genes: ilvC (DSM101010T_21150, A0A7J0BJC1)
  (2R)-2,3-dihydroxy-3-methylbutanoate + NADP(+) = (2S)-2-acetolactate + NADPH + H(+) [RHEA:22068]
  (2R,3R)-2,3-dihydroxy-3-methylpentanoate + NADP(+) = (S)-2-ethyl-2-hydroxy-3-oxobutanoate + NADPH + H(+) [RHEA:13493]
Step 3 of 4: dihydroxy-acid dehydratase (EC 4.2.1.9). Genes: ilvD (DSM101010T_31710, A0A7J0BM97)
  (2R,3R)-2,3-dihydroxy-3-methylpentanoate = (S)-3-methyl-2-oxopentanoate + H2O [RHEA:27694]
  (2R)-2,3-dihydroxy-3-methylbutanoate = 3-methyl-2-oxobutanoate + H2O [RHEA:24809]
Step 4 of 4: branched-chain-amino-acid transaminase (EC 2.6.1.42). Genes: ilvE (DSM101010T_27760, A0A7J0BMF2)
  L-valine + 2-oxoglutarate = 3-methyl-2-oxobutanoate + L-glutamate [RHEA:24813]
  L-leucine + 2-oxoglutarate = 4-methyl-2-oxopentanoate + L-glutamate [RHEA:18321]
  L-isoleucine + 2-oxoglutarate = (S)-3-methyl-2-oxopentanoate + L-glutamate [RHEA:24801]
